Nicotinate and nicotinamide metabolism - Pseudomonas luteola
KEGG pathway plul00760
Organism: Pseudomonas luteola (Prokaryotes > Bacteria > other Gammaproteobacteria > Pseudomonas)
Genes are placed on KEGG's reference pathway by orthology. The organism may not use every step.
Class: Metabolism > Metabolism of cofactors and vitamins

## NAD biosynthesis, aspartate => quinolinate => NAD (module M00115, complete in this genome)
1. L-Aspartate => Iminoaspartate. L-Aspartate + Oxygen <=> Iminoaspartate + Hydrogen peroxide (R00481, EC 1.4.3.16). Catalysed by L-aspartate oxidase: nadB (FOB45_18850).
2. Iminoaspartate => Quinolinate. Quinolinate + 2 H2O + Orthophosphate <=> Iminoaspartate + Glycerone phosphate (R04292, EC 2.5.1.72). Catalysed by quinolinate synthase: nadA (FOB45_11100).
3. Quinolinate => Nicotinate D-ribonucleotide. Nicotinate D-ribonucleotide + Diphosphate + CO2 <=> Quinolinate + 5-Phospho-alpha-D-ribose 1-diphosphate (R03348, EC 2.4.2.19). Catalysed by nicotinate-nucleotide pyrophosphorylase (carboxylating): FOB45_19395.
4. Nicotinate D-ribonucleotide <=> Deamino-NAD+. ATP + Nicotinate D-ribonucleotide <=> Diphosphate + Deamino-NAD+ (R03005, EC 2.7.7.18). Catalysed by nicotinate-nucleotide adenylyltransferase: nadD (FOB45_21530).
5. Deamino-NAD+ => NAD+. ATP + Deamino-NAD+ + Ammonia <=> AMP + Diphosphate + NAD+ (R00189, EC 6.3.1.5). Catalysed by NAD+ synthase: nadE (FOB45_16500).

## Nicotinate degradation, nicotinate => fumarate (module M00622, partly present)
1. Nicotinate => 6-Hydroxynicotinate. Nicotinate + H2O + 2 Ferricytochrome <=> 6-Hydroxynicotinate + 2 Ferrocytochrome + 2 H+ (R09473, EC 1.17.2.1). Catalysed by nicotinate dehydrogenase subunit A: FOB45_13260; nicotinate dehydrogenase subunit B: FOB45_13265.
2. 6-Hydroxynicotinate => 2,5-Dihydroxypyridine. Reaction R08764. No gene is listed for this step.
3. 2,5-Dihydroxypyridine => N-Formylmaleamic acid. 2,5-Dihydroxypyridine + Oxygen <=> N-Formylmaleamic acid (R09125, EC 1.13.11.9). Catalysed by 2,5-dihydroxypyridine 5,6-dioxygenase: FOB45_03920.
4. N-Formylmaleamic acid => Maleamate. N-Formylmaleamic acid + H2O <=> Maleamate + Formate (R09126, EC 3.5.1.106). Catalysed by N-formylmaleamate deformylase: FOB45_03915.
5. Maleamate => Maleic acid. Maleic acid + Ammonia <=> Maleamate + H2O (R03540, EC 3.5.1.107). Catalysed by maleamate amidohydrolase: FOB45_03925.
6. Maleic acid <=> Fumarate (R01087, EC 5.2.1.1). Catalysed by maleate isomerase: FOB45_03910.

## Further reactions
  Succinate semialdehyde => Succinate. Succinate semialdehyde + NAD+ + H2O <=> Succinate + NADH + H+ (R00713, EC 1.2.1.16). Catalysed by succinate-semialdehyde dehydrogenase / glutarate-semialdehyde dehydrogenase: gabD (FOB45_08585).
  Succinate semialdehyde => Succinate. Succinate semialdehyde + NADP+ + H2O <=> Succinate + NADPH + H+ (R00714, EC 1.2.1.16, 1.2.1.79). Catalysed by succinate-semialdehyde dehydrogenase / glutarate-semialdehyde dehydrogenase: gabD.
  Nicotinate D-ribonucleotide <=> Nicotinate. Nicotinate D-ribonucleotide + Diphosphate + ADP + Orthophosphate <=> Nicotinate + 5-Phospho-alpha-D-ribose 1-diphosphate + ATP + H2O + H+ (R01724, EC 6.3.4.21). Catalysed by nicotinate phosphoribosyltransferase: pncB (FOB45_10540).
  Nicotinate D-ribonucleotide => Nicotinate D-ribonucleoside. Nicotinate D-ribonucleotide + H2O <=> Nicotinate D-ribonucleoside + Orthophosphate (R03346, EC 3.1.3.5). Catalysed by 5'-nucleotidase: FOB45_22295; 5'/3'-nucleotidase: surE (FOB45_19960).
  Deamino-NAD+ => Nicotinate D-ribonucleotide. Deamino-NAD+ + H2O <=> AMP + Nicotinate D-ribonucleotide (R03004, EC 3.6.1.22, 3.6.1.9). Catalysed by NAD+ diphosphatase: nudC (FOB45_12745); nucleoside triphosphate diphosphatase: mazG (FOB45_19710).
  Nicotinamide => Nicotinate. Nicotinamide + H2O <=> Nicotinate + Ammonia (R01268, EC 3.5.1.19). Catalysed by nicotinamidase/pyrazinamidase: FOB45_21965.
  NAD+ => Nicotinamide D-ribonucleotide. NAD+ + H2O <=> AMP + Nicotinamide D-ribonucleotide (R00103, EC 3.6.1.22, 3.6.1.9). Catalysed by NAD+ diphosphatase: nudC; nucleoside triphosphate diphosphatase: mazG.
  Nicotinamide D-ribonucleotide <=> NAD+. ATP + Nicotinamide D-ribonucleotide <=> Diphosphate + NAD+ (R00137, EC 2.7.7.18). Catalysed by nicotinate-nucleotide adenylyltransferase: nadD.
  NAD+ => NADP+. ATP + NAD+ <=> ADP + NADP+ (R00104, EC 2.7.1.23). Catalysed by NAD+ kinase: FOB45_12380.
  NAD+ <=> NADP+. NADPH + NAD+ <=> NADP+ + NADH (R00112, EC 1.6.1.1). Catalysed by NAD(P) transhydrogenase: FOB45_18460.
  NAD+ => Nicotinamide. NAD+ + Histone N6-acetyl-L-lysine + H2O <=> Nicotinamide + Histone-L-lysine + O-Acetyl-ADP-ribose + H+ (R10633, EC 2.3.1.286). Catalysed by NAD-dependent protein deacetylase/lipoamidase: FOB45_19430, FOB45_13230.
  NAD+ => Nicotinamide. NAD+ + Protein N6-acetyl-L-lysine + H2O <=> Nicotinamide + Protein lysine + O-Acetyl-ADP-ribose + H+ (R10634, EC 2.3.1.286). Catalysed by NAD-dependent protein deacetylase/lipoamidase: FOB45_19430, FOB45_13230.
  Nicotinamide D-ribonucleotide => Nicotinate D-ribonucleotide. Nicotinamide D-ribonucleotide + H2O <=> Nicotinate D-ribonucleotide + Ammonia (R02322, EC 3.5.1.42). Catalysed by nicotinamide-nucleotide amidase: FOB45_19885.
  Nicotinamide D-ribonucleotide => Nicotinamide-beta-riboside. Nicotinamide D-ribonucleotide + H2O <=> Nicotinamide-beta-riboside + Orthophosphate (R02323, EC 3.1.3.5). Catalysed by 5'-nucleotidase: FOB45_22295; 5'/3'-nucleotidase: surE.

## Modules complete in this genome
  NAD biosynthesis, aspartate => quinolinate => NAD (M00115)
